Cardiolipin biosynthesis in Malus domestica

Organism: Malus domestica. PlantSEED functional roles with their genes and reactions; genes were assigned by protein similarity to curated Arabidopsis enzymes.

CDP-diacylglycerol--glycerol-3-phosphate 3-phosphatidyltransferase (EC 2.7.8.5)
  genes: MDP0000288828, MDP0000134379
  Glycerol-3-phosphate + CDP-1,2-dipalmitoylglycerol <=> CMP + H+ + 1,2-dipalmitoyl-phosphatidylglycerol-phosphate
  Glycerol-3-phosphate + CDP-1-18:1(9Z)-2-16:0-glycerol <=> CMP + H+ + phosphatidylglycerophosphate (1-18:1(9Z), 2-16:1)
Cardiolipin synthetase (EC 2.7.8.-)
  genes: MDP0000205955, MDP0000245451
  CDPDIACYLGLYCEROL + L-1-PHOSPHATIDYL-GLYCEROL <=> CMP + H+ + CARDIOLIPIN

Class: Lipids

MetaCyc pathways covered: cardiolipin biosynthesis II